MapMan bin: Protein biosynthesis > ribosome biogenesis > rRNA biosynthesis > ITS1 rRNA removal > assembly factor (BRX1)
Species: Oryza sativa ssp. indica
Database: MapMan bin assignment (PLAZA 5.0)
Identifier: 17.1.1.8.1
Parent bin: Protein biosynthesis > ribosome biogenesis > rRNA biosynthesis > ITS1 rRNA removal

Genes assigned to this bin (1):
- OsR498G0204216800.01
